Naphthalene degradation - Streptomyces violaceoruber
KEGG pathway svu00626
Organism: Streptomyces violaceoruber (Prokaryotes > Bacteria > Actinomycetota > Streptomyces)
The steps and any description are KEGG's general ones. This genome's genes are matched to them by orthology.
Class: Metabolism > Xenobiotics biodegradation and metabolism

Reactions:
- 1-Hydroxymethylnaphthalene => 1-Naphthaldehyde. 1-Hydroxymethylnaphthalene + NAD+ <=> 1-Naphthaldehyde + NADH + H+ (R06917, EC 1.1.1.1). Catalysed by S-(hydroxymethyl)glutathione dehydrogenase / alcohol dehydrogenase: B1H20_05495, B1H20_08415; alcohol dehydrogenase, propanol-preferring: B1H20_01380, B1H20_32195.
- (2-Naphthyl)methanol => 2-Naphthaldehyde. (2-Naphthyl)methanol + NAD+ <=> 2-Naphthaldehyde + NADH + H+ (R06927, EC 1.1.1.1). Catalysed by S-(hydroxymethyl)glutathione dehydrogenase / alcohol dehydrogenase: B1H20_05495, B1H20_08415; alcohol dehydrogenase, propanol-preferring: B1H20_01380, B1H20_32195.
